Organism: Actinomadura litoris. Proteins placed by automatic annotation (unreviewed entries).

Member: glycerol-3-phosphate dehydrogenase [NAD(P)(+)] (EC 1.1.1.94); glycerol-3-phosphate dehydrogenase (NAD(+)) (EC 1.1.1.8). Genes: gpsA (GNZ18_36285, A0A7K1LCU2)
  sn-glycerol 3-phosphate + NAD(+) = dihydroxyacetone phosphate + NADH + H(+) [RHEA:11092]
  sn-glycerol 3-phosphate + NADP(+) = dihydroxyacetone phosphate + NADPH + H(+) [RHEA:11096]

Pathway: glycerophospholipid metabolism (membrane lipid metabolism) in Actinomadura litoris.
